A KEGG organism pathway
Organism: Pseudorhodobacter turbinis (Prokaryotes > Bacteria > Alphaproteobacteria > Pseudorhodobacter)
Projected from a reference pathway through KEGG orthologs, so not all of it need apply to this organism.

[Reaction sequence 1]
1) beta-D-Glucose 6-phosphate => D-Glucono-1,5-lactone 6-phosphate. beta-D-Glucose 6-phosphate + NADP+ <=> D-Glucono-1,5-lactone 6-phosphate + NADPH + H+ (R02736, EC 1.1.1.363, 1.1.1.49). Catalysed by glucose-6-phosphate 1-dehydrogenase: zwf (EOK75_20080). Alternatively: beta-D-Glucose 6-phosphate + NAD+ <=> D-Glucono-1,5-lactone 6-phosphate + NADH + H+ (R10907, EC 1.1.1.363). Catalysed by glucose-6-phosphate 1-dehydrogenase: zwf.
2) D-Glucono-1,5-lactone 6-phosphate => 6-Phospho-D-gluconate. D-Glucono-1,5-lactone 6-phosphate + H2O <=> 6-Phospho-D-gluconate (R02035, EC 3.1.1.31). Catalysed by 6-phosphogluconolactonase: pgl (EOK75_20085).
3) 6-Phospho-D-gluconate => D-Ribulose 5-phosphate. 6-Phospho-D-gluconate + NADP+ <=> D-Ribulose 5-phosphate + CO2 + NADPH + H+ (R01528, EC 1.1.1.44). Catalysed by 6-phosphogluconate dehydrogenase: gndA (EOK75_07720). Alternatively: 6-Phospho-D-gluconate + NAD+ <=> D-Ribulose 5-phosphate + CO2 + NADH + H+ (R10221, EC 1.1.1.343). Catalysed by 6-phosphogluconate dehydrogenase: gndA.
4) D-Ribulose 5-phosphate <=> D-Xylulose 5-phosphate (R01529, EC 5.1.3.1). Catalysed by ribulose-phosphate 3-epimerase: EOK75_15540.
5) From the product of step 3: D-Ribulose 5-phosphate <=> D-Ribose 5-phosphate. D-Ribose 5-phosphate <=> D-Ribulose 5-phosphate (R01056, EC 5.3.1.6). Catalysed by ribose 5-phosphate isomerase A: rpiA (EOK75_04715).
6) D-Ribose 5-phosphate + D-Xylulose 5-phosphate <=> Sedoheptulose 7-phosphate + D-Glyceraldehyde 3-phosphate. Sedoheptulose 7-phosphate + D-Glyceraldehyde 3-phosphate <=> D-Ribose 5-phosphate + D-Xylulose 5-phosphate (R01641, EC 2.2.1.1). Catalysed by transketolase: tkt (EOK75_13450).
7) Sedoheptulose 7-phosphate + D-Glyceraldehyde 3-phosphate <=> D-Erythrose 4-phosphate + D-Fructose 6-phosphate (R08575, EC 2.2.1.2). Catalysed by transaldolase: fsa (EOK75_05070).
8) D-Erythrose 4-phosphate + D-Xylulose 5-phosphate <=> D-Fructose 6-phosphate + D-Glyceraldehyde 3-phosphate. D-Fructose 6-phosphate + D-Glyceraldehyde 3-phosphate <=> D-Erythrose 4-phosphate + D-Xylulose 5-phosphate (R01067, EC 2.2.1.1). Catalysed by transketolase: tkt.
9) D-Fructose 6-phosphate <=> alpha-D-Glucose 6-phosphate. alpha-D-Glucose 6-phosphate <=> D-Fructose 6-phosphate (R13199, EC 5.3.1.9). Catalysed by glucose-6-phosphate isomerase: EOK75_20090.
10) alpha-D-Glucose 6-phosphate <=> beta-D-Glucose 6-phosphate (R02739, EC 5.3.1.9). Catalysed by glucose-6-phosphate isomerase: EOK75_20090.

[Reaction sequence 2]
1) beta-D-Glucose 6-phosphate => D-Glucono-1,5-lactone 6-phosphate. Reaction R02736 (zwf), as in step 1 of reaction sequence 1.
2) D-Glucono-1,5-lactone 6-phosphate => 6-Phospho-D-gluconate. Reaction R02035 (pgl), as in step 2 of reaction sequence 1.
3) 6-Phospho-D-gluconate => 2-Dehydro-3-deoxy-6-phospho-D-gluconate. 6-Phospho-D-gluconate <=> 2-Dehydro-3-deoxy-6-phospho-D-gluconate + H2O (R02036, EC 4.2.1.12). Catalysed by phosphogluconate dehydratase: EOK75_13155.
4) 2-Dehydro-3-deoxy-6-phospho-D-gluconate <=> D-Glyceraldehyde 3-phosphate + Pyruvate (R05605, EC 4.1.2.14). Catalysed by 2-dehydro-3-deoxyphosphogluconate aldolase / (4S)-4-hydroxy-2-oxoglutarate aldolase: eda (EOK75_13150).

[Further reactions]
* D-Fructose 1,6-bisphosphate <=> D-Glyceraldehyde 3-phosphate. D-Fructose 1,6-bisphosphate <=> Glycerone phosphate + D-Glyceraldehyde 3-phosphate (R01068, EC 4.1.2.13). Catalysed by fructose-bisphosphate aldolase, class I: EOK75_01635; fructose-bisphosphate aldolase, class II: EOK75_09530.
* D-Ribose 5-phosphate <=> 5-Phospho-alpha-D-ribose 1-diphosphate. ATP + D-Ribose 5-phosphate <=> AMP + 5-Phospho-alpha-D-ribose 1-diphosphate (R01049, EC 2.7.6.1). Catalysed by ribose-phosphate pyrophosphokinase: EOK75_11965.
* 2-Dehydro-3-deoxy-D-gluconate => 2-Dehydro-3-deoxy-6-phospho-D-gluconate. ATP + 2-Dehydro-3-deoxy-D-gluconate <=> ADP + 2-Dehydro-3-deoxy-6-phospho-D-gluconate (R01541, EC 2.7.1.45). Catalysed by 2-dehydro-3-deoxygluconokinase: EOK75_14340.
* D-Fructose 1,6-bisphosphate => D-Fructose 6-phosphate. D-Fructose 1,6-bisphosphate + H2O <=> D-Fructose 6-phosphate + Orthophosphate (R00762, EC 3.1.3.11). Catalysed by fructose-1,6-bisphosphatase II / sedoheptulose-1,7-bisphosphatase: glpX (EOK75_12445).
* alpha-D-Glucose 6-phosphate <=> beta-D-Fructose 6-phosphate (R02740, EC 5.3.1.9). Catalysed by glucose-6-phosphate isomerase: EOK75_20090.
* D-Gluconic acid => 6-Phospho-D-gluconate. ATP + D-Gluconic acid <=> ADP + 6-Phospho-D-gluconate (R01737, EC 2.7.1.12). Catalysed by gluconokinase: EOK75_07730.
* D-Glycerate => 2-Phospho-D-glycerate. D-Glycerate + ATP <=> 2-Phospho-D-glycerate + ADP (R08572, EC 2.7.1.165). Catalysed by glycerate 2-kinase: EOK75_09005.
* D-Glucose => D-Glucono-1,5-lactone. D-Glucose + Quinone <=> D-Glucono-1,5-lactone + Hydroquinone (R00305, EC 1.1.5.9). Catalysed by glucose dehydrogenase: EOK75_02310.
* D-Ribose <=> D-Ribose 5-phosphate. ATP + D-Ribose <=> ADP + D-Ribose 5-phosphate (R01051, EC 2.7.1.15). Catalysed by ribokinase: EOK75_08650.
* alpha-D-Ribose 1-phosphate <=> D-Ribose 5-phosphate (R01057, EC 5.4.2.2, 5.4.2.7). Catalysed by phosphoglucomutase: EOK75_13585; phosphopentomutase: EOK75_19985.
* 2-Deoxy-D-ribose 1-phosphate <=> 2-Deoxy-D-ribose 5-phosphate (R02749, EC 5.4.2.7). Catalysed by phosphopentomutase: EOK75_19985.
* 2-Deoxy-D-ribose 5-phosphate <=> D-Glyceraldehyde 3-phosphate. 2-Deoxy-D-ribose 5-phosphate <=> D-Glyceraldehyde 3-phosphate + Acetaldehyde (R01066, EC 4.1.2.4). Catalysed by deoxyribose-phosphate aldolase: deoC (EOK75_09810).
* Deoxyribose <=> 2-Deoxy-D-ribose 5-phosphate. 2-Deoxy-D-ribose 5-phosphate + ADP <=> Deoxyribose + ATP (R02750, EC 2.7.1.15). Catalysed by ribokinase: EOK75_08650.
* D-Ribose 1,5-bisphosphate => 5-Phospho-alpha-D-ribose 1-diphosphate. D-Ribose 1,5-bisphosphate + ATP <=> 5-Phospho-alpha-D-ribose 1-diphosphate + ADP (R06836, EC 2.7.4.23). Catalysed by ribose 1,5-bisphosphokinase: phnN (EOK75_18580).

This pathway is Pentose phosphate pathway - Pseudorhodobacter turbinis.
KEGG pathway pseb00030
Class: Metabolism > Carbohydrate metabolism

[Modules complete in this genome]
* Pentose phosphate pathway (Pentose phosphate cycle) (M00004)
* PRPP biosynthesis, ribose-5P => PRPP (M00005)
* Pentose phosphate pathway, oxidative phase, glucose-6P => ribulose-5P (M00006)
* Pentose phosphate pathway, non-oxidative phase, fructose-6P => ribose-5P (M00007)
* Entner-Doudoroff pathway, glucose-6P => glyceraldehyde-3P + pyruvate (M00008)
